Thiamine diphosphate biosynthesis in Azospirillum oryzae

Class: Cofactor biosynthesis. Proteins placed by automatic annotation (unreviewed entries).

Sub-pathway: thiamine phosphate from 4-amino-2-methyl-5-diphosphomethylpyrimidine and 4-methyl-5-(2-phosphoethyl)-thiazole
Step 1 of 1: thiamine phosphate synthase (EC 2.5.1.3). Genes: thiE (HUE56_19405, A0A6N1AQ18)
  2-[(2R,5Z)-2-carboxy-4-methylthiazol-5(2H)-ylidene]ethyl phosphate + 4-amino-2-methyl-5-(diphosphooxymethyl)pyrimidine + 2 H(+) = thiamine phosphate + CO2 + diphosphate [RHEA:47844]
  4-methyl-5-(2-phosphooxyethyl)-thiazole + 4-amino-2-methyl-5-(diphosphooxymethyl)pyrimidine + H(+) = thiamine phosphate + diphosphate [RHEA:22328]
  2-(2-carboxy-4-methylthiazol-5-yl)ethyl phosphate + 4-amino-2-methyl-5-(diphosphooxymethyl)pyrimidine + 2 H(+) = thiamine phosphate + CO2 + diphosphate [RHEA:47848]

Sub-pathway: thiamine diphosphate from thiamine phosphate
Step 1 of 1: thiamine-phosphate kinase (EC 2.7.4.16). Genes: thiL (HUE56_19145, A0A6N1ALS5)
  thiamine phosphate + ATP = thiamine diphosphate + ADP [RHEA:15913]

Not placed at a step:
Member: phosphomethylpyrimidine synthase (EC 4.1.99.17). Genes: thiC (HUE56_21110, A0A6N1AN39)
  5-amino-1-(5-phospho-beta-D-ribosyl)imidazole + S-adenosyl-L-methionine = 4-amino-2-methyl-5-(phosphooxymethyl)pyrimidine + CO + 5'-deoxyadenosine + formate + L-methionine + 3 H(+) [RHEA:24840]
Member: thiazole synthase (EC 2.8.1.10). Genes: thiG (HUE56_21415, A0A6N1AQY7)
  [ThiS sulfur-carrier protein]-C-terminal-Gly-aminoethanethioate + 2-iminoacetate + 1-deoxy-D-xylulose 5-phosphate = [ThiS sulfur-carrier protein]-C-terminal Gly-Gly + 2-[(2R,5Z)-2-carboxy-4-methylthiazol-5(2H)-ylidene]ethyl phosphate + 2 H2O + H(+) [RHEA:26297]
Member: aminopyrimidine aminohydrolase (EC 3.5.99.2). Genes: tenA (HUE56_04275, A0A6N1AE53)
  4-amino-5-aminomethyl-2-methylpyrimidine + H2O = 4-amino-5-hydroxymethyl-2-methylpyrimidine + NH4(+) [RHEA:31799]
  thiamine + H2O = 5-(2-hydroxyethyl)-4-methylthiazole + 4-amino-5-hydroxymethyl-2-methylpyrimidine + H(+) [RHEA:17509]
Other members. Genes: thiO (HUE56_21425, A0A6N1AN89), thiD (HUE56_23755, A0A6N1ANX7)
